CDP-diacylglycerol biosynthesis in Maylandia zebra

Class: Phospholipid metabolism. Proteins placed by automatic annotation (unreviewed entries).

Sub-pathway: CDP-diacylglycerol from sn-glycerol 3-phosphate
Step 1 of 3: glycerol-3-phosphate 1-O-acyltransferase (EC 2.3.1.15). Genes: ENSMZEG00005015688.1 (A0A3P9CFK3)
  sn-glycerol 3-phosphate + an acyl-CoA = a 1-acyl-sn-glycero-3-phosphate + CoA [RHEA:15325]
  sn-glycerol 3-phosphate + hexadecanoyl-CoA = 1-hexadecanoyl-sn-glycero-3-phosphate + CoA [RHEA:35723]
  sn-glycerol 3-phosphate + (9Z)-octadecenoyl-CoA = 1-(9Z-octadecenoyl)-sn-glycero-3-phosphate + CoA [RHEA:37199]
  dodecanoyl-CoA + sn-glycerol 3-phosphate = 1-dodecanoyl-sn-glycerol 3-phosphate + CoA [RHEA:35727]
  (9Z,12Z)-octadecadienoyl-CoA + sn-glycerol 3-phosphate = 1-(9Z,12Z)-octadecadienoyl-sn-glycero-3-phosphate + CoA [RHEA:37203]
  sn-glycerol 3-phosphate + octadecanoyl-CoA = 1-octadecanoyl-sn-glycero-3-phosphate + CoA [RHEA:37195]
  1-acyl-sn-glycero-3-phospho-(1'-sn-glycerol) + an acyl-CoA = a 1,2-diacyl-sn-glycero-3-phospho-(1'-sn-glycerol) + CoA [RHEA:33203]
Step 1 of 3: glycerol-3-phosphate 1-O-acyltransferase (EC 2.3.1.15). Genes: ENSMZEG00005015688.1 (A0A3P9CFV5)
  sn-glycerol 3-phosphate + an acyl-CoA = a 1-acyl-sn-glycero-3-phosphate + CoA [RHEA:15325]
  sn-glycerol 3-phosphate + hexadecanoyl-CoA = 1-hexadecanoyl-sn-glycero-3-phosphate + CoA [RHEA:35723]
  sn-glycerol 3-phosphate + (9Z)-octadecenoyl-CoA = 1-(9Z-octadecenoyl)-sn-glycero-3-phosphate + CoA [RHEA:37199]
  (9Z,12Z)-octadecadienoyl-CoA + sn-glycerol 3-phosphate = 1-(9Z,12Z)-octadecadienoyl-sn-glycero-3-phosphate + CoA [RHEA:37203]
  dodecanoyl-CoA + sn-glycerol 3-phosphate = 1-dodecanoyl-sn-glycerol 3-phosphate + CoA [RHEA:35727]
  sn-glycerol 3-phosphate + octadecanoyl-CoA = 1-octadecanoyl-sn-glycero-3-phosphate + CoA [RHEA:37195]
  1-acyl-sn-glycero-3-phospho-(1'-sn-glycerol) + an acyl-CoA = a 1,2-diacyl-sn-glycero-3-phospho-(1'-sn-glycerol) + CoA [RHEA:33203]
Step 3 of 3: phosphatidate cytidylyltransferase (EC 2.7.7.41). Genes: ENSMZEG00005013798.1 (A0A3P9C8I1)
  a 1,2-diacyl-sn-glycero-3-phosphate + CTP + H(+) = a CDP-1,2-diacyl-sn-glycerol + diphosphate [RHEA:16229]
Step 3 of 3: phosphatidate cytidylyltransferase (EC 2.7.7.41). Genes: ENSMZEG00005001656.1 (A0A3P9AWW6)
  a 1,2-diacyl-sn-glycero-3-phosphate + CTP + H(+) = a CDP-1,2-diacyl-sn-glycerol + diphosphate [RHEA:16229]
  1-octadecanoyl-2-(9Z-octadecenoyl)-sn-glycero-3-phosphate + CTP + H(+) = 1-octadecanoyl-2-(9Z-octadecenoyl)-sn-glycero-3-cytidine-5'-diphosphate + diphosphate [RHEA:45664]
  1-octadecanoyl-2-(4Z,7Z,10Z,13Z,16Z,19Z-docosahexaenoyl)-sn-glycero-3-phosphate + CTP + H(+) = 1-octadecanoyl-2-(4Z,7Z,10Z,13Z,16Z,19Z-docosahexaenoyl)-sn-glycero-3-cytidine-5'-diphosphate + diphosphate [RHEA:45668]
  1,2-di-(9Z-octadecenoyl)-sn-glycero-3-phosphate + CTP + H(+) = 1,2-di-(9Z-octadecenoyl)-sn-glycero-3-cytidine-5'-diphosphate + diphosphate [RHEA:45676]
  1-hexadecanoyl-2-(5Z,8Z,11Z,14Z-eicosatetraenoyl)-sn-glycero-3-phosphate + CTP + H(+) = 1-hexadecanoyl-2-(5Z,8Z,11Z,14Z-eicosatetraenoyl)-sn-glycero-3-cytidine-5'-diphosphate + diphosphate [RHEA:45652]
  1,2-di-(9Z,12Z-octadecadienoyl)-sn-glycero-3-phosphate + CTP + H(+) = 1,2-di-(9Z,12Z-octadecadienoyl)-sn-glycero-3-cytidine-5'-diphosphate + diphosphate [RHEA:45672]
  1,2-di-(5Z,8Z,11Z,14Z)-eicosatetraenoyl-sn-glycero-3-phosphate + CTP + H(+) = 1,2-di-(5Z,8Z,11Z,14Z-eicosatetraenoyl)-sn-glycero-3-cytidine-5'-diphosphate + diphosphate [RHEA:45656]
  1-octadecanoyl-2-(5Z,8Z,11Z,14Z-eicosatetraenoyl)-sn-glycero-3-phosphate + CTP + H(+) = 1-octadecanoyl-2-(5Z,8Z,11Z,14Z-eicosatetraenoyl)-sn-glycero-3-cytidine-5'-diphosphate + diphosphate [RHEA:45648]
  1-octadecanoyl-2-(9Z,12Z-octadecadienoyl)-sn-glycero-3-phosphate + CTP + H(+) = 1-octadecanoyl-2-(9Z,12Z-octadecadienoyl)-sn-glycero-3-cytidine-5'-diphosphate + diphosphate [RHEA:45660]
Step 3 of 3: phosphatidate cytidylyltransferase (EC 2.7.7.41). Genes: ENSMZEG00005001656.1 (A0A3P9AXD5)
  a 1,2-diacyl-sn-glycero-3-phosphate + CTP + H(+) = a CDP-1,2-diacyl-sn-glycerol + diphosphate [RHEA:16229]
  1-octadecanoyl-2-(4Z,7Z,10Z,13Z,16Z,19Z-docosahexaenoyl)-sn-glycero-3-phosphate + CTP + H(+) = 1-octadecanoyl-2-(4Z,7Z,10Z,13Z,16Z,19Z-docosahexaenoyl)-sn-glycero-3-cytidine-5'-diphosphate + diphosphate [RHEA:45668]
  1,2-di-(9Z-octadecenoyl)-sn-glycero-3-phosphate + CTP + H(+) = 1,2-di-(9Z-octadecenoyl)-sn-glycero-3-cytidine-5'-diphosphate + diphosphate [RHEA:45676]
  1-hexadecanoyl-2-(5Z,8Z,11Z,14Z-eicosatetraenoyl)-sn-glycero-3-phosphate + CTP + H(+) = 1-hexadecanoyl-2-(5Z,8Z,11Z,14Z-eicosatetraenoyl)-sn-glycero-3-cytidine-5'-diphosphate + diphosphate [RHEA:45652]
  1-octadecanoyl-2-(9Z,12Z-octadecadienoyl)-sn-glycero-3-phosphate + CTP + H(+) = 1-octadecanoyl-2-(9Z,12Z-octadecadienoyl)-sn-glycero-3-cytidine-5'-diphosphate + diphosphate [RHEA:45660]
  1-octadecanoyl-2-(5Z,8Z,11Z,14Z-eicosatetraenoyl)-sn-glycero-3-phosphate + CTP + H(+) = 1-octadecanoyl-2-(5Z,8Z,11Z,14Z-eicosatetraenoyl)-sn-glycero-3-cytidine-5'-diphosphate + diphosphate [RHEA:45648]
  1,2-di-(5Z,8Z,11Z,14Z)-eicosatetraenoyl-sn-glycero-3-phosphate + CTP + H(+) = 1,2-di-(5Z,8Z,11Z,14Z-eicosatetraenoyl)-sn-glycero-3-cytidine-5'-diphosphate + diphosphate [RHEA:45656]
  1,2-di-(9Z,12Z-octadecadienoyl)-sn-glycero-3-phosphate + CTP + H(+) = 1,2-di-(9Z,12Z-octadecadienoyl)-sn-glycero-3-cytidine-5'-diphosphate + diphosphate [RHEA:45672]
  1-octadecanoyl-2-(9Z-octadecenoyl)-sn-glycero-3-phosphate + CTP + H(+) = 1-octadecanoyl-2-(9Z-octadecenoyl)-sn-glycero-3-cytidine-5'-diphosphate + diphosphate [RHEA:45664]
Step 3 of 3: phosphatidate cytidylyltransferase (EC 2.7.7.41). Genes: ENSMZEG00005020387.1 (A0A3P9CYB7)
  a 1,2-diacyl-sn-glycero-3-phosphate + CTP + H(+) = a CDP-1,2-diacyl-sn-glycerol + diphosphate [RHEA:16229]
  1,2-di-(9Z,12Z-octadecadienoyl)-sn-glycero-3-phosphate + CTP + H(+) = 1,2-di-(9Z,12Z-octadecadienoyl)-sn-glycero-3-cytidine-5'-diphosphate + diphosphate [RHEA:45672]
  1,2-di-(5Z,8Z,11Z,14Z)-eicosatetraenoyl-sn-glycero-3-phosphate + CTP + H(+) = 1,2-di-(5Z,8Z,11Z,14Z-eicosatetraenoyl)-sn-glycero-3-cytidine-5'-diphosphate + diphosphate [RHEA:45656]
  1-octadecanoyl-2-(9Z,12Z-octadecadienoyl)-sn-glycero-3-phosphate + CTP + H(+) = 1-octadecanoyl-2-(9Z,12Z-octadecadienoyl)-sn-glycero-3-cytidine-5'-diphosphate + diphosphate [RHEA:45660]
  1-octadecanoyl-2-(9Z-octadecenoyl)-sn-glycero-3-phosphate + CTP + H(+) = 1-octadecanoyl-2-(9Z-octadecenoyl)-sn-glycero-3-cytidine-5'-diphosphate + diphosphate [RHEA:45664]
  1-octadecanoyl-2-(5Z,8Z,11Z,14Z-eicosatetraenoyl)-sn-glycero-3-phosphate + CTP + H(+) = 1-octadecanoyl-2-(5Z,8Z,11Z,14Z-eicosatetraenoyl)-sn-glycero-3-cytidine-5'-diphosphate + diphosphate [RHEA:45648]
  1,2-di-(9Z-octadecenoyl)-sn-glycero-3-phosphate + CTP + H(+) = 1,2-di-(9Z-octadecenoyl)-sn-glycero-3-cytidine-5'-diphosphate + diphosphate [RHEA:45676]
  1-octadecanoyl-2-(4Z,7Z,10Z,13Z,16Z,19Z-docosahexaenoyl)-sn-glycero-3-phosphate + CTP + H(+) = 1-octadecanoyl-2-(4Z,7Z,10Z,13Z,16Z,19Z-docosahexaenoyl)-sn-glycero-3-cytidine-5'-diphosphate + diphosphate [RHEA:45668]
  1-hexadecanoyl-2-(5Z,8Z,11Z,14Z-eicosatetraenoyl)-sn-glycero-3-phosphate + CTP + H(+) = 1-hexadecanoyl-2-(5Z,8Z,11Z,14Z-eicosatetraenoyl)-sn-glycero-3-cytidine-5'-diphosphate + diphosphate [RHEA:45652]
